Pathway: Streptomycin biosynthesis - Olleya aquimaris
KEGG pathway oaq00521
Organism: Olleya aquimaris (Prokaryotes > Bacteria > Bacteroidota > Olleya)
The steps and any description are KEGG's general ones. This genome's genes are matched to them by orthology.
Class: Metabolism > Biosynthesis of other secondary metabolites

Streptomycin is an aminocyclitol-aminoglycoside antibiotic produced by Streptomyces griseus. Streptomycin consists of aminocyclitol (streptidine), 6-deoxyhexose (streptose), and N-methyl-L-glucosamine moieties, which are formed by independent biosynthetic pathways. All of the moieties are derived from D-glucose. The streptidine moiety is synthesized via myo-inositol, which is then oxidized at C-1 and transaminated to give scyllo-inosamine. After phosphorylation, the compound is transamidinated by arginine. The same procedure is repeated at the C-3 position. The streptose moiety is made from D-glucose via a dTDP-glucose pathway. The exact biosynthetic route for the N-methyl-L-glucosamine moiety is unknown, though the biosynthetic gene cluster have been proposed.

dTDP-L-Rha biosynthesis, Glc-1P => dTDP-L-Rha (module M00793, complete in this genome):
Step 1: D-Glucose 1-phosphate => dTDP-glucose. dTTP + D-Glucose 1-phosphate <=> Diphosphate + dTDP-glucose (R02328, EC 2.7.7.24). Catalysed by glucose-1-phosphate thymidylyltransferase: rfbA (DZC78_10390), DZC78_10675.
Step 2: dTDP-glucose => dTDP-4-oxo-6-deoxy-D-glucose. dTDP-glucose <=> dTDP-4-oxo-6-deoxy-D-glucose + H2O (R06513, EC 4.2.1.46). Catalysed by dTDP-glucose 4,6-dehydratase: rfbB (DZC78_10385), DZC78_10505.
Step 3: dTDP-4-oxo-6-deoxy-D-glucose <=> dTDP-4-dehydro-beta-L-rhamnose (R06514, EC 5.1.3.13). Catalysed by dTDP-4-dehydrorhamnose 3,5-epimerase: rfbC (DZC78_10395).
Step 4: dTDP-4-dehydro-beta-L-rhamnose => dTDP-L-rhamnose. dTDP-L-rhamnose + NADP+ <=> dTDP-4-dehydro-beta-L-rhamnose + NADPH + H+ (R02777, EC 1.1.1.133). Catalysed by dTDP-4-dehydrorhamnose reductase: rfbD (DZC78_10400).

Further reactions:
* D-Glucose 1-phosphate <=> D-Glucose 6-phosphate (R08639, EC 5.4.2.2). Catalysed by phosphoglucomutase: DZC78_05170.

Compounds on the reference map, across all species:
D-Glucose; D-Glucose 6-phosphate; D-Glucose 1-phosphate; myo-Inositol; Streptomycin; dTDP-4-dehydro-beta-L-rhamnose; 2,4,6/3,5-Pentahydroxycyclohexanone; dTDP-glucose; Streptidine 6-phosphate; Streptomycin 6-phosphate; 1-Amino-1-deoxy-scyllo-inositol; Dihydrostreptomycin 6-phosphate; 1-Amino-1-deoxy-scyllo-inositol 4-phosphate; 1-Guanidino-1-deoxy-scyllo-inositol 4-phosphate; 1D-1-Guanidino-3-amino-1,3-dideoxy-scyllo-inositol; dTDP-L-rhamnose; dTDP-L-dihydrostreptose; 1D-myo-Inositol 3-phosphate; 1-Guanidino-1-deoxy-scyllo-inositol; 1D-1-Guanidino-1-deoxy-3-dehydro-scyllo-inositol; O-(1->4)-alpha-L-Dihydrostreptosyl-streptidine 6-phosphate; NDP-N-methyl-L-glucosamine; N1-Amidinostreptamine 6-phosphate; dTDP-4-oxo-6-deoxy-D-glucose

Modules complete in this genome:
* dTDP-L-Rha biosynthesis, Glc-1P => dTDP-L-Rha (M00793)

Related pathways:
* Polyketide sugar unit biosynthesis
